Glycerolipid metabolism in Lelliottia amnigena
Subsystem of Lelliottia_amnigena_S16_bc16__testmultiplegenomes_RAST_fbamodel_SEED_model (TheMEMOLab/SalmonMicrobialGenomeAtlas_SMGA), a genome-scale metabolic model of Lelliottia amnigena. It holds 4 reactions and 8 genes.
The model file names no subsystems; reactions are grouped by the subsystem or pathway that their identifiers have in BiGG, VMH, KEGG or MetaCyc, so a group may be only a fragment of its pathway.

1. glycerol NAD plus 2 oxidoreductase, EC 1.1.1.6
   NAD + Glycerol <=> NADH + H+ + Glycerone  (cytosol_0)
   Genes: Lelliottia_amnigena_S16_bc16__testmultiplegenomes.RAST.CDS.2536 or Lelliottia_amnigena_S16_bc16__testmultiplegenomes.RAST.CDS.2535

2. ATP:glycerone phosphotransferase, EC 2.7.1.29
   ATP + Glycerone => ADP + H+ + Glycerone-phosphate  (cytosol_0)
   Genes: Lelliottia_amnigena_S16_bc16__testmultiplegenomes.RAST.CDS.2962

3. ATP:glycerol 3-phosphotransferase, EC 2.7.1.30
   ATP + Glycerol => ADP + H+ + Glycerol-3-phosphate  (cytosol_0)
   Genes: Lelliottia_amnigena_S16_bc16__testmultiplegenomes.RAST.CDS.2519

4. Glycerol:NAD+ oxidoreductase, EC 1.1.1.-, 1.1.1.1, 1.1.1.21
   NAD + Glycerol <=> NADH + H+ + D-Glyceraldehyde  (cytosol_0)
   Genes: Lelliottia_amnigena_S16_bc16__testmultiplegenomes.RAST.CDS.4589 or Lelliottia_amnigena_S16_bc16__testmultiplegenomes.RAST.CDS.2963 or Lelliottia_amnigena_S16_bc16__testmultiplegenomes.RAST.CDS.497 or Lelliottia_amnigena_S16_bc16__testmultiplegenomes.RAST.CDS.2225

Genes: Lelliottia_amnigena_S16_bc16__testmultiplegenomes.RAST.CDS.2536, Lelliottia_amnigena_S16_bc16__testmultiplegenomes.RAST.CDS.2535, Lelliottia_amnigena_S16_bc16__testmultiplegenomes.RAST.CDS.2519, Lelliottia_amnigena_S16_bc16__testmultiplegenomes.RAST.CDS.4589, Lelliottia_amnigena_S16_bc16__testmultiplegenomes.RAST.CDS.2963, Lelliottia_amnigena_S16_bc16__testmultiplegenomes.RAST.CDS.497, Lelliottia_amnigena_S16_bc16__testmultiplegenomes.RAST.CDS.2225, Lelliottia_amnigena_S16_bc16__testmultiplegenomes.RAST.CDS.2962